Carbon fixation pathways in prokaryotes - Formosa sediminum
KEGG pathway fop00720
Organism: Formosa sediminum (Prokaryotes > Bacteria > Bacteroidota > Formosa)
Projected from a reference pathway through KEGG orthologs, so not all of it need apply to this organism.
Class: Metabolism > Energy metabolism

## Phosphate acetyltransferase-acetate kinase pathway, acetyl-CoA => acetate (module M00579, complete in this genome)
(1) Acetyl-CoA <=> Acetyl phosphate. Acetyl-CoA + Orthophosphate <=> CoA + Acetyl phosphate (R00230, EC 2.3.1.8). Catalysed by phosphate acetyltransferase: FNB79_15840.
(2) Acetyl phosphate <=> Acetate. ATP + Acetate <=> ADP + Acetyl phosphate (R00315, EC 2.7.2.1). Catalysed by acetate kinase: FNB79_15845.

## Reductive citrate cycle (Arnon-Buchanan cycle) (module M00173, partly present)
(1) Acetyl-CoA => Pyruvate. Reaction R01196 or R10866. No gene is listed for this step.
(2) Pyruvate => Phosphoenolpyruvate. Reaction R00199 or R00206. No gene is listed for this step.
(3) Phosphoenolpyruvate => Oxaloacetate. Orthophosphate + Oxaloacetate <=> H2O + Phosphoenolpyruvate + CO2 (R00345, EC 4.1.1.31). Catalysed by phosphoenolpyruvate carboxylase: FNB79_04730.
(4) Oxaloacetate => (S)-Malate. (S)-Malate + NAD+ <=> Oxaloacetate + NADH + H+ (R00342, EC 1.1.1.37). Catalysed by malate dehydrogenase: mdh (FNB79_07705).
(5) (S)-Malate <=> Fumarate. (S)-Malate <=> Fumarate + H2O (R01082, EC 4.2.1.2). Catalysed by fumarate hydratase, class II: fumC (FNB79_14125).
(6) Fumarate <=> Succinate. Quinone + Succinate <=> Hydroquinone + Fumarate (R02164, EC 1.3.5.1). Catalysed by succinate dehydrogenase flavoprotein subunit: FNB79_05460; succinate dehydrogenase iron-sulfur subunit: FNB79_05465; succinate dehydrogenase cytochrome b subunit: FNB79_05455.
(7) Succinate => Succinyl-CoA. ATP + Succinate + CoA <=> ADP + Orthophosphate + Succinyl-CoA (R00405, EC 6.2.1.5). Catalysed by succinyl-CoA synthetase alpha subunit: sucD (FNB79_13840); succinyl-CoA synthetase beta subunit: sucC (FNB79_08075).
(8) Succinyl-CoA => 2-Oxoglutarate. Reaction R01197. No gene is listed for this step.
(9) 2-Oxoglutarate => Isocitrate. Isocitrate + NADP+ <=> 2-Oxoglutarate + CO2 + NADPH + H+ (R00267, EC 1.1.1.42). Catalysed by isocitrate dehydrogenase: FNB79_00060.
(10) Isocitrate => cis-Aconitate. Isocitrate <=> cis-Aconitate + H2O (R01900, EC 4.2.1.3). Catalysed by aconitate hydratase: FNB79_09230; aconitate hydratase 2 / 2-methylisocitrate dehydratase: FNB79_09225.
(11) cis-Aconitate => Citrate. Citrate <=> cis-Aconitate + H2O (R01325, EC 4.2.1.3). Catalysed by aconitate hydratase: FNB79_09230; aconitate hydratase 2 / 2-methylisocitrate dehydratase: FNB79_09225.
(12) Citrate => (3S)-Citryl-CoA. Reaction R01322. No gene is listed for this step.
(13) (3S)-Citryl-CoA => Oxaloacetate + Acetyl-CoA. Reaction R00354. No gene is listed for this step.

## Further reactions
  Acetyl-CoA => Malonyl-CoA. ATP + Acetyl-CoA + HCO3- <=> ADP + Orthophosphate + Malonyl-CoA (R00742, EC 6.4.1.2). Catalysed by acetyl-CoA carboxylase, biotin carboxylase subunit: accC (FNB79_04385); acetyl-CoA carboxylase carboxyl transferase subunit alpha: FNB79_09305; acetyl-CoA carboxylase carboxyl transferase subunit beta: FNB79_06895; acetyl-CoA carboxylase biotin carboxyl carrier protein: accB (FNB79_04380).
  (S)-Methylmalonyl-CoA => (R)-Methylmalonyl-CoA. (R)-Methylmalonyl-CoA <=> (S)-Methylmalonyl-CoA (R02765, EC 5.1.99.1). Catalysed by methylmalonyl-CoA/ethylmalonyl-CoA epimerase: mce (FNB79_06165).
  (R)-Methylmalonyl-CoA <=> Succinyl-CoA (R00833, EC 5.4.99.2). Catalysed by methylmalonyl-CoA mutase: FNB79_06195, scpA (FNB79_06200), FNB79_16695, FNB79_16700.
  Acetoacetyl-CoA => Acetyl-CoA. 2 Acetyl-CoA <=> CoA + Acetoacetyl-CoA (R00238, EC 2.3.1.9). Catalysed by acetyl-CoA C-acetyltransferase: FNB79_09525.
  10-Formyltetrahydrofolate => 5,10-Methenyltetrahydrofolate. 5,10-Methenyltetrahydrofolate + H2O <=> 10-Formyltetrahydrofolate + H+ (R01655, EC 3.5.4.9). Catalysed by methylenetetrahydrofolate dehydrogenase (NADP+) / methenyltetrahydrofolate cyclohydrolase: FNB79_07650.
  5,10-Methenyltetrahydrofolate => 5,10-Methylenetetrahydrofolate. 5,10-Methylenetetrahydrofolate + NADP+ <=> 5,10-Methenyltetrahydrofolate + NADPH (R01220, EC 1.5.1.5). Catalysed by methylenetetrahydrofolate dehydrogenase (NADP+) / methenyltetrahydrofolate cyclohydrolase: FNB79_07650.
  5,10-Methylenetetrahydrofolate => 5-Methyltetrahydrofolate. 5-Methyltetrahydrofolate + NAD+ <=> 5,10-Methylenetetrahydrofolate + NADH + H+ (R07168, EC 1.5.1.54). Catalysed by methylenetetrahydrofolate reductase (NADH): metF (FNB79_02180).
  Acetate => Acetyl-CoA. ATP + Acetate + CoA <=> AMP + Diphosphate + Acetyl-CoA (R00235, EC 6.2.1.1). Catalysed by acetyl-CoA synthetase: acs (FNB79_16065).

## Modules complete in this genome
  Phosphate acetyltransferase-acetate kinase pathway, acetyl-CoA => acetate (M00579)
